Riboflavin biosynthesis in Sporisorium reilianum SRZ2

Class: Cofactor biosynthesis. Proteins placed by automatic annotation (unreviewed entries).

Sub-pathway: 2-hydroxy-3-oxobutyl phosphate from D-ribulose 5-phosphate
Step 1 of 1: 3,4-dihydroxy-2-butanone-4-phosphate synthase (EC 4.1.99.12). Genes: sr16768 (E6ZWA1)
  D-ribulose 5-phosphate = (2S)-2-hydroxy-3-oxobutyl phosphate + formate + H(+) [RHEA:18457]

Sub-pathway: riboflavin from 2-hydroxy-3-oxobutyl phosphate and 5-amino-6-(D-ribitylamino)uracil
Step 1 of 2: 6,7-dimethyl-8-ribityllumazine synthase (EC 2.5.1.78). Genes: sr14131 (E7A1W7)
  (2S)-2-hydroxy-3-oxobutyl phosphate + 5-amino-6-(D-ribitylamino)uracil = 6,7-dimethyl-8-(1-D-ribityl)lumazine + phosphate + 2 H2O + H(+) [RHEA:26152]
